A KEGG organism pathway
Organism: Ralstonia pickettii DTP0602 (Prokaryotes > Bacteria > Betaproteobacteria > Ralstonia)
Derived from the reference map by orthology, which does not show that the pathway is active here.

[Interactions and regulation (reference wiring, genes placed by orthology)]
N234_22465 [iscS]/N234_05460 [iscS] activates N234_15495 [TST].
N234_22465 [iscS]/N234_05460 [iscS] activates N234_15575 [tusA].
N234_13160 [moaD]/N234_32715 [moaD] binds N234_01525 [moeB].
N234_13160 [moaD]/N234_32715 [moaD] activates N234_13155 [MOCS2B].
N234_22465 [iscS]/N234_05460 [iscS] activates N234_01525 [moeB].

[Genes]
N234_22465: cysteine desulfurase [K04487; EC 2.8.1.7]
N234_05460: cysteine desulfurase [K04487; EC 2.8.1.7]
N234_15495: 3-mercaptopyruvate sulfurtransferase [K01011; EC 2.8.1.1, 2.8.1.2]
N234_15575: response regulator SirA [K04085; EC 2.8.1.-]
mnmA (N234_17790): thiouridylase [K00566; EC 2.8.1.13]
N234_13155: molybdenum cofactor biosynthesis protein MoaE [K03635; EC 2.8.1.12]
N234_14670: molybdenum cofactor biosynthesis protein MoeA [K03639; EC 4.1.99.22]
N234_28505: molybdenum cofactor biosynthesis protein MoeA [K03639; EC 4.1.99.22]
N234_13160: molybdenum cofactor biosynthesis protein MoaD [K03636]
N234_32715: chemotaxis protein CheV [K03636]
N234_01525: molybdopterin biosynthesis protein MoeB [K21029; EC 2.7.7.80]
moaC (N234_02735): molybdenum cofactor biosynthesis protein MoaC [K03637; EC 4.6.1.17]
mogA (N234_15305): molybdenum cofactor biosynthesis protein MogA [K03831; EC 2.7.7.75]
N234_32075: hypothetical protein [K03638; EC 2.7.7.75]
N234_00970: sulfur carrier protein ThiS [K03154]

Name of this pathway: Sulfur relay system - Ralstonia pickettii DTP0602
KEGG pathway rpj04122
Class: Genetic Information Processing > Folding, sorting and degradation
